One subsystem of AGORA2 Xanthomonas massiliensis CSUR P2129, a genome-scale metabolic model of Xanthomonas massiliensis CSUR P2129, version 2.01: 96 reactions and 16 genes.

1. diacylglycerol kinase (n-C12:0), EC 2.7.1.107
   1,2-Diacyl-sn-glycerol (didodecanoyl, n-C12:0) + ATP → ADP + H+ + 1,2-didodecanoyl-sn-glycerol 3-phosphate  (cytosol)
   Genes: BN3794_RS12735
   MetaNetX MNXR94179

2. CDP-diacylglycerol synthetase (n-C12:0), EC 2.7.7.41
   CTP + H+ + 1,2-didodecanoyl-sn-glycerol 3-phosphate → CDP-1,2-didodecanoylglycerol + Diphosphate  (cytosol)
   Genes: BN3794_RS05950
   MetaNetX MNXR68647

3. CDP-Diacylglycerol pyrophostatase (n-C12:0), EC 3.6.1.26
   CDP-1,2-didodecanoylglycerol + H2O → CMP + 2 H+ + 1,2-didodecanoyl-sn-glycerol 3-phosphate  (cytosol)
   Genes: BN3794_RS07605
   MetaNetX MNXR68488

4. Phosphatidylglycerol synthase (n-C12:0), EC 2.7.8.5
   CDP-1,2-didodecanoylglycerol + Glycerol 3-phosphate → CMP + H+ + Phosphatidylglycerophosphate (didodecanoyl, n-C12:0)  (cytosol)
   Genes: BN3794_RS06995
   MetaNetX MNXR69692

5. Phosphatidylserine syntase (n-C12:0), EC 2.7.8.8
   CDP-1,2-didodecanoylglycerol + L-serine → CMP + H+ + phosphatidylserine (didodecanoyl, n-C12:0)  (cytosol)
   Genes: BN3794_RS04010 or BN3794_RS07100
   MetaNetX MNXR69812

6. Phosphatidylserine decarboxylase (n-C12:0), EC 4.1.1.65
   H+ + phosphatidylserine (didodecanoyl, n-C12:0) → CO2 + phosphatidylethanolamine (didodecanoyl, n-C12:0)  (cytosol)
   Genes: BN3794_RS09885
   MetaNetX MNXR84034

7. diacylglycerol kinase (n-C14:0), EC 2.7.1.107
   1,2-Diacyl-sn-glycerol (ditetradecanoyl, n-C14:0) + ATP → ADP + H+ + 1,2-ditetradecanoyl-sn-glycerol 3-phosphate  (cytosol)
   Genes: BN3794_RS12735
   MetaNetX MNXR94180

8. CDP-diacylglycerol synthetase (n-C14:0), EC 2.7.7.41
   CTP + H+ + 1,2-ditetradecanoyl-sn-glycerol 3-phosphate → CDP-1,2-ditetradecanoylglycerol + Diphosphate  (cytosol)
   Genes: BN3794_RS05950
   MetaNetX MNXR82152

9. CDP-Diacylglycerol pyrophostatase (n-C14:0), EC 3.6.1.26
   CDP-1,2-ditetradecanoylglycerol + H2O → CMP + 2 H+ + 1,2-ditetradecanoyl-sn-glycerol 3-phosphate  (cytosol)
   Genes: BN3794_RS07605
   MetaNetX MNXR81884

10. Phosphatidylglycerol synthase (n-C14:0), EC 2.7.8.5
   CDP-1,2-ditetradecanoylglycerol + Glycerol 3-phosphate → CMP + H+ + Phosphatidylglycerophosphate (ditetradecanoyl, n-C14:0)  (cytosol)
   Genes: BN3794_RS06995
   MetaNetX MNXR69693

11. Phosphatidylserine syntase (n-C14:0), EC 2.7.8.8
   CDP-1,2-ditetradecanoylglycerol + L-serine → CMP + H+ + phosphatidylserine (ditetradecanoyl, n-C14:0)  (cytosol)
   Genes: BN3794_RS04010 or BN3794_RS07100
   MetaNetX MNXR69813

12. Phosphatidylserine decarboxylase (n-C14:0), EC 4.1.1.65
   H+ + phosphatidylserine (ditetradecanoyl, n-C14:0) → CO2 + phosphatidylethanolamine (ditetradecanoyl, n-C14:0)  (cytosol)
   Genes: BN3794_RS09885
   MetaNetX MNXR69802

13. diacylglycerol kinase (n-C14:1), EC 2.7.1.107
   1,2-Diacyl-sn-glycerol (ditetradec-7-enoyl, n-C14:1) + ATP → ADP + H+ + 1,2-ditetradec-7-enoyl-sn-glycerol 3-phosphate  (cytosol)
   Genes: BN3794_RS12735
   MetaNetX MNXR94181

14. CDP-diacylglycerol synthetase (n-C14:1), EC 2.7.7.41
   CTP + H+ + 1,2-ditetradec-7-enoyl-sn-glycerol 3-phosphate → CDP-1,2-ditetradec-7-enoylglycerol + Diphosphate  (cytosol)
   Genes: BN3794_RS05950
   MetaNetX MNXR68649

15. CDP-Diacylglycerol pyrophostatase (n-C14:1), EC 3.6.1.26
   CDP-1,2-ditetradec-7-enoylglycerol + H2O → CMP + 2 H+ + 1,2-ditetradec-7-enoyl-sn-glycerol 3-phosphate  (cytosol)
   Genes: BN3794_RS07605
   MetaNetX MNXR68490

16. Phosphatidylglycerol synthase (n-C14:1), EC 2.7.8.5
   CDP-1,2-ditetradec-7-enoylglycerol + Glycerol 3-phosphate → CMP + H+ + Phosphatidylglycerophosphate (ditetradec-7-enoyl, n-C14:1)  (cytosol)
   Genes: BN3794_RS06995
   MetaNetX MNXR69694

17. Phosphatidylserine syntase (n-C14:1), EC 2.7.8.8
   CDP-1,2-ditetradec-7-enoylglycerol + L-serine → CMP + H+ + phosphatidylserine (ditetradec-7-enoyl, n-C14:1)  (cytosol)
   Genes: BN3794_RS04010 or BN3794_RS07100
   MetaNetX MNXR69814

18. Phosphatidylserine decarboxylase (n-C14:1), EC 4.1.1.65
   H+ + phosphatidylserine (ditetradec-7-enoyl, n-C14:1) → CO2 + phosphatidylethanolamine (ditetradec-7-enoyl, n-C14:1)  (cytosol)
   Genes: BN3794_RS09885
   MetaNetX MNXR94266

19. diacylglycerol kinase (n-C16:0), EC 2.7.1.107
   1,2-Diacyl-sn-glycerol (dihexadecanoyl, n-C16:0) + ATP → ADP + H+ + 1,2-dihexadecanoyl-sn-glycerol 3-phosphate  (cytosol)
   Genes: BN3794_RS12735
   MetaNetX MNXR82117

20. CDP-diacylglycerol synthetase (n-C16:0), EC 2.7.7.41
   CTP + H+ + 1,2-dihexadecanoyl-sn-glycerol 3-phosphate → CDP-1,2-dihexadecanoylglycerol + Diphosphate  (cytosol)
   Genes: BN3794_RS05950
   MetaNetX MNXR82153

21. CDP-Diacylglycerol pyrophostatase (n-C16:0), EC 3.6.1.26
   CDP-1,2-dihexadecanoylglycerol + H2O → CMP + 2 H+ + 1,2-dihexadecanoyl-sn-glycerol 3-phosphate  (cytosol)
   Genes: BN3794_RS07605
   MetaNetX MNXR81885

22. Phosphatidylglycerol synthase (n-C16:0), EC 2.7.8.5
   CDP-1,2-dihexadecanoylglycerol + Glycerol 3-phosphate → CMP + H+ + Phosphatidylglycerophosphate (dihexadecanoyl, n-C16:0)  (cytosol)
   Genes: BN3794_RS06995
   MetaNetX MNXR69695

23. Phosphatidylserine syntase (n-C16:0), EC 2.7.8.8
   CDP-1,2-dihexadecanoylglycerol + L-serine → CMP + H+ + phosphatidylserine (dihexadecanoyl, n-C16:0)  (cytosol)
   Genes: BN3794_RS07100 or BN3794_RS04010
   MetaNetX MNXR69815

24. Phosphatidylserine decarboxylase (n-C16:0), EC 4.1.1.65
   H+ + phosphatidylserine (dihexadecanoyl, n-C16:0) → CO2 + phosphatidylethanolamine (dihexadecanoyl, n-C16:0)  (cytosol)
   Genes: BN3794_RS09885
   MetaNetX MNXR69804

25. diacylglycerol kinase (n-C16:1), EC 2.7.1.107
   1,2-Diacyl-sn-glycerol (dihexadec-9-enoyl, n-C16:1) + ATP → ADP + H+ + 1,2-dihexadec-9-enoyl-sn-glycerol 3-phosphate  (cytosol)
   Genes: BN3794_RS12735
   MetaNetX MNXR94182

26. CDP-diacylglycerol synthetase (n-C16:1), EC 2.7.7.41
   CTP + H+ + 1,2-dihexadec-9-enoyl-sn-glycerol 3-phosphate → CDP-1,2-dihexadec-9-enoylglycerol + Diphosphate  (cytosol)
   Genes: BN3794_RS05950
   MetaNetX MNXR68652

27. CDP-Diacylglycerol pyrophostatase (n-C16:1), EC 3.6.1.26
   CDP-1,2-dihexadec-9-enoylglycerol + H2O → CMP + 2 H+ + 1,2-dihexadec-9-enoyl-sn-glycerol 3-phosphate  (cytosol)
   Genes: BN3794_RS07605
   MetaNetX MNXR68493

28. Phosphatidylglycerol synthase (n-C16:1), EC 2.7.8.5
   CDP-1,2-dihexadec-9-enoylglycerol + Glycerol 3-phosphate → CMP + H+ + Phosphatidylglycerophosphate (dihexadec-9-enoyl, n-C16:1)  (cytosol)
   Genes: BN3794_RS06995
   MetaNetX MNXR69697

29. Phosphatidylserine syntase (n-C16:1), EC 2.7.8.8
   CDP-1,2-dihexadec-9-enoylglycerol + L-serine → CMP + H+ + phosphatidylserine (dihexadec-9-enoyl, n-C16:1)  (cytosol)
   Genes: BN3794_RS07100 or BN3794_RS04010
   MetaNetX MNXR69816

30. Phosphatidylserine decarboxylase (n-C16:1), EC 4.1.1.65
   H+ + phosphatidylserine (dihexadec-9-enoyl, n-C16:1) → CO2 + phosphatidylethanolamine (dihexadec-9enoyl, n-C16:1)  (cytosol)
   Genes: BN3794_RS09885
   MetaNetX MNXR84036

31. diacylglycerol kinase (n-C18:0), EC 2.7.1.107
   1,2-Diacyl-sn-glycerol (dioctadecanoyl, n-C18:0) + ATP → ADP + H+ + 1,2-dioctadecanoyl-sn-glycerol 3-phosphate  (cytosol)
   Genes: BN3794_RS12735
   MetaNetX MNXR94183

32. CDP-diacylglycerol synthetase (n-C18:0), EC 2.7.7.41
   CTP + H+ + 1,2-dioctadecanoyl-sn-glycerol 3-phosphate → CDP-1,2-dioctadecanoylglycerol + Diphosphate  (cytosol)
   Genes: BN3794_RS05950
   MetaNetX MNXR82154

33. CDP-Diacylglycerol pyrophostatase (n-C18:0), EC 3.6.1.26
   CDP-1,2-dioctadecanoylglycerol + H2O → CMP + 2 H+ + 1,2-dioctadecanoyl-sn-glycerol 3-phosphate  (cytosol)
   Genes: BN3794_RS07605
   MetaNetX MNXR81886

34. Phospholipase A1 (phosphatidate, n-C18:0), EC 3.1.1.32
   H2O + 1,2-dioctadecanoyl-sn-glycerol 3-phosphate → 2-octadecanoyl-sn-glycerol 3-phosphate + octadecanoate (n-C18:0)  (cytosol)
   Genes: BN3794_RS09410
   MetaNetX MNXR83916

35. Phosphatidylglycerol synthase (n-C18:0), EC 2.7.8.5
   CDP-1,2-dioctadecanoylglycerol + Glycerol 3-phosphate → CMP + H+ + Phosphatidylglycerophosphate (dioctadecanoyl, n-C18:0)  (cytosol)
   Genes: BN3794_RS06995
   MetaNetX MNXR69698

36. phosphatidylglycerol phosphate phosphatase (n-C18:0), EC 3.1.3.27
   H2O + Phosphatidylglycerophosphate (dioctadecanoyl, n-C18:0) → Phosphatidylglycerol (dioctadecanoyl, n-C18:0) + phosphate  (cytosol)
   MetaNetX MNXR69686

37. stearoyl-cardiolipin synthase, EC 2.7.8.-
   2 Phosphatidylglycerol (dioctadecanoyl, n-C18:0) ⇌ cardiolipin (tetraoctadecanoyl, n-C18:0) + Glycerol  (cytosol)
   MetaNetX MNXR80555

38. Phosphatidylserine syntase (n-C18:0), EC 2.7.8.8
   CDP-1,2-dioctadecanoylglycerol + L-serine → CMP + H+ + phosphatidylserine (dioctadecanoyl, n-C18:0)  (cytosol)
   Genes: BN3794_RS04010 or BN3794_RS07100
   MetaNetX MNXR69817

39. Phosphatidylserine decarboxylase (n-C18:0), EC 4.1.1.65
   H+ + phosphatidylserine (dioctadecanoyl, n-C18:0) → CO2 + phosphatidylethanolamine (dioctadecanoyl, n-C18:0)  (cytosol)
   Genes: BN3794_RS09885
   MetaNetX MNXR69806

40. diacylglycerol kinase (n-C18:1), EC 2.7.1.107
   1,2-Diacyl-sn-glycerol (dioctadec-11-enoyl, n-C18:1) + ATP → ADP + H+ + 1,2-dioctadec-11-enoyl-sn-glycerol 3-phosphate  (cytosol)
   Genes: BN3794_RS12735
   MetaNetX MNXR94184

41. CDP-diacylglycerol synthetase (n-C18:1), EC 2.7.7.41
   CTP + H+ + 1,2-dioctadec-11-enoyl-sn-glycerol 3-phosphate → CDP-1,2-dioctadec-11-enoylglycerol + Diphosphate  (cytosol)
   Genes: BN3794_RS05950
   MetaNetX MNXR68654

42. CDP-Diacylglycerol pyrophostatase (n-C18:1), EC 3.6.1.26
   CDP-1,2-dioctadec-11-enoylglycerol + H2O → CMP + 2 H+ + 1,2-dioctadec-11-enoyl-sn-glycerol 3-phosphate  (cytosol)
   Genes: BN3794_RS07605
   MetaNetX MNXR68495

43. Phosphatidylglycerol synthase (n-C18:1), EC 2.7.8.5
   CDP-1,2-dioctadec-11-enoylglycerol + Glycerol 3-phosphate → CMP + H+ + Phosphatidylglycerophosphate (dioctadec-11-enoyl, n-C18:1)  (cytosol)
   Genes: BN3794_RS06995
   MetaNetX MNXR69699

44. Phosphatidylserine syntase (n-C18:1), EC 2.7.8.8
   CDP-1,2-dioctadec-11-enoylglycerol + L-serine → CMP + H+ + phosphatidylserine (dioctadec-11-enoyl, n-C18:1)  (cytosol)
   Genes: BN3794_RS07100 or BN3794_RS04010
   MetaNetX MNXR69818

45. Phosphatidylserine decarboxylase (n-C18:1), EC 4.1.1.65
   H+ + phosphatidylserine (dioctadec-11-enoyl, n-C18:1) → CO2 + phosphatidylethanolamine (dioctadec-11-enoyl, n-C18:1)  (cytosol)
   Genes: BN3794_RS09885
   MetaNetX MNXR69807

46. Glycerophosphodiester Phosphodiesterase (Glycerophosphocholine), EC 3.1.4.2, 3.1.4.46
   sn-Glycero-3-phosphocholine + H2O → Choline + Glycerol 3-phosphate + H+  (cytosol)
   Genes: BN3794_RS03055
   Rhea 16064; KEGG R01030; MetaNetX MNXR100410

47. glycerol-3-phosphate acyltransferase (C12:0), EC 2.3.1.15
   Dodecanoyl-ACP (n-C12:0ACP) + Glycerol 3-phosphate → 1-acyl-sn-glycerol 3-phosphate(2-) + acyl carrier protein  (cytosol)
   Genes: BN3794_RS14865 or (BN3794_RS12990 or BN3794_RS14190)
   MetaNetX MNXR55513

48. glycerol-3-phosphate acyltransferase (C14:0), EC 2.3.1.15
   Glycerol 3-phosphate + Myristoyl-ACP (n-C14:0ACP) → 1-tetradecanoyl-sn-glycerol 3-phosphate + acyl carrier protein  (cytosol)
   Genes: BN3794_RS14865
   MetaNetX MNXR69065

49. glycerol-3-phosphate acyltransferase (C14:1), EC 2.3.1.15
   Glycerol 3-phosphate + cis-tetradec-7-enoyl-[acyl-carrier protein] (n-C14:1) → 1-tetradec-7-enoyl-sn-glycerol 3-phosphate + acyl carrier protein  (cytosol)
   Genes: BN3794_RS14865 or (BN3794_RS12990 or BN3794_RS14190)
   MetaNetX MNXR69066

50. glycerol-3-phosphate acyltransferase (C16:0), EC 2.3.1.15
   Glycerol 3-phosphate + Palmitoyl-ACP (n-C16:0ACP) → 1-hexadecanoyl-sn-glycerol 3-phosphate + acyl carrier protein  (cytosol)
   Genes: BN3794_RS14865 or (BN3794_RS12990 or BN3794_RS14190)
   MetaNetX MNXR69067

51. glycerol-3-phosphate acyltransferase (C16:1), EC 2.3.1.15
   Glycerol 3-phosphate + cis-hexadec-9-enoyl-[acyl-carrier protein] (n-C16:1) → 1-hexadec-9-enoyl-sn-glycerol 3-phosphate + acyl carrier protein  (cytosol)
   Genes: BN3794_RS14865
   MetaNetX MNXR82925

52. glycerol-3-phosphate acyltransferase (C18:0), EC 2.3.1.15
   Glycerol 3-phosphate + Octadecanoyl-ACP (n-C18:0ACP) → 1-octadecanoyl-sn-glycerol 3-phosphate + acyl carrier protein  (cytosol)
   Genes: BN3794_RS14865
   MetaNetX MNXR82926

53. glycerol-3-phosphate acyltransferase (C18:1), EC 2.3.1.15
   Glycerol 3-phosphate + cis-octadec-11-enoyl-[acyl-carrier protein] (n-C18:1) → 1-octadec-11-enoyl-sn-glycerol 3-phosphate + acyl carrier protein  (cytosol)
   Genes: BN3794_RS14865
   MetaNetX MNXR82928

54. anteisopentadecanoyl-glycerol-3-phosphate O-acyltransferase, EC 2.3.1.15
   fa4coa,Anteiso-C15:0 CoA Anteisopentadecanoyl-CoA + Glycerol 3-phosphate + H+ → 1-anteisopentadecanoyl-sn-glycerol 3-phosphate (12-methyl-tetradecanoyl, anteiso-C15) + CoA  (cytosol)
   Genes: BN3794_RS14865
   MetaNetX MNXR28666

55. anteisoheptadecanoyl-glycerol-3-phosphate O-acyltransferase, EC 2.3.1.15
   fa12coa,Anteiso-C17:0 CoA Anteisoheptadecanoyl-CoA + Glycerol 3-phosphate → 1-anteisoheptadecanoyl-sn-glycerol 3-phosphate (14-methyl-hexadecanoyl, anteiso-C17) + CoA  (cytosol)
   Genes: BN3794_RS14865
   MetaNetX MNXR28663

56. isotetradecanoyl-glycerol-3-phosphate O-acyltransferase, EC 2.3.1.15
   Glycerol 3-phosphate + H+ + fa1coa,Iso-C14:0 CoA Isotetradecanoyl-CoA → 1-isotetradecanoyl-sn-glycerol 3-phosphate (12-methyl-tridecanoyl, iso-C14) + CoA  (cytosol)
   Genes: BN3794_RS14865
   MetaNetX MNXR28664

57. isopentadecanoyl-glycerol-3-phosphate O-acyltransferase, EC 2.3.1.15
   Glycerol 3-phosphate + H+ + fa3coa,Iso-C15:0 CoA Isopentadecanoyl-CoA → 1-isopentadecanoyl-sn-glycerol 3-phosphate (13-methyl-tetradecanoyl, iso-C15) + CoA  (cytosol)
   Genes: BN3794_RS14865
   MetaNetX MNXR28665

58. isohexadecanoyl-glycerol-3-phosphate O-acyltransferase, EC 2.3.1.15
   Glycerol 3-phosphate + H+ + fa6coa,Iso-C16:0 CoA Isohexadecanoyl-CoA → 1-isohexadecanoyl-sn-glycerol 3-phosphate (14-methyl-pentadecanoyl, iso-C16) + CoA  (cytosol)
   Genes: BN3794_RS14865
   MetaNetX MNXR28667

59. isoheptadecanoyl-glycerol-3-phosphate O-acyltransferase, EC 2.3.1.15
   Glycerol 3-phosphate + fa11coa, Iso-C17:0 CoA Isoheptadecanoyl-CoA → 1-isoheptadecanoyl-sn-glycerol 3-phosphate (15-methyl-hexadecanoyl, iso-C17) + CoA  (cytosol)
   Genes: BN3794_RS14865
   MetaNetX MNXR28662

60. Glycerol-3-Phosphate Dehydrogenase (NAD), EC 1.1.1.94
   Glycerol 3-phosphate + NAD+ ⇌ Dihydroxyacetone phosphate + H+ + NADH  (cytosol)
   Genes: BN3794_RS00980
   MetaNetX MNXR2438

61. Alkaline Phosphatase, EC 3.1.3.1
   Dihydroxyacetone phosphate + H2O → glycerone + phosphate  (cytosol)
   Genes: BN3794_RS10155 or BN3794_RS16350
   MetaNetX MNXR662

62. glycerol-3-phosphate dehydrogenase (NADP), EC 1.1.1.94
   Glycerol 3-phosphate + NADP+ → Dihydroxyacetone phosphate + H+ + NADPH  (cytosol)
   Genes: BN3794_RS00980
   Rhea 11099; KEGG R00844; MetaNetX MNXR99877

63. anteisopentadecanoyl-CDPdiacylglycerolsn-glycerol-3-phosphate 3-phosphatidyltransferase, EC 2.7.8.5
   CDP-1,2-dianteisopentadecanoylglycerol (12-methyl-tetradecanoyl, anteiso-C15) + Glycerol 3-phosphate → CMP + H+ + Phosphatidylglycerophosphate (12-methyl-tetradecanoyl, anteiso-C15)  (cytosol)
   Genes: BN3794_RS06995
   MetaNetX MNXR28720

64. anteisoheptadecanoyl-CDPdiacylglycerolsn-glycerol-3-phosphate 3-phosphatidyltransferase, EC 2.7.8.5
   CDP-1,2-dianteisoheptadecanoylglycerol (14-methyl-hexadecanoyl, anteiso-C17) + Glycerol 3-phosphate → CMP + H+ + Phosphatidylglycerophosphate (14-methyl-hexadecanoyl, anteiso-C17)  (cytosol)
   Genes: BN3794_RS06995
   MetaNetX MNXR28717

65. isotetradecanoyl-CDPdiacylglycerolsn-glycerol-3-phosphate 3-phosphatidyltransferase, EC 2.7.8.5
   CDP-1,2-diisotetradecanoylglycerol (12-methyl-tridecanoyl, iso-C14) + Glycerol 3-phosphate → CMP + H+ + Phosphatidylglycerophosphate (12-methyltridecanoyl, iso-C14)  (cytosol)
   Genes: BN3794_RS06995
   MetaNetX MNXR28718

66. isopentadecanoyl-CDPdiacylglycerolsn-glycerol-3-phosphate 3-phosphatidyltransferase, EC 2.7.8.5
   CDP-1,2-diisopentadecanoylglycerol (13-methyl-tetradecanoyl, iso-C15) + Glycerol 3-phosphate → CMP + H+ + Phosphatidylglycerophosphate (13-methyltetradecanoyl, iso-C15)  (cytosol)
   Genes: BN3794_RS06995
   MetaNetX MNXR28719

67. isohexadecanoyl-CDPdiacylglycerolsn-glycerol-3-phosphate 3-phosphatidyltransferase, EC 2.7.8.5
   CDP-1,2-diisohexadecanoylglycerol (14-methyl-pentadecanoyl, iso-C16) + Glycerol 3-phosphate → CMP + H+ + Phosphatidylglycerophosphate (14-methylpentadecanoyl, iso-C16)  (cytosol)
   Genes: BN3794_RS06995
   MetaNetX MNXR28721

68. isoheptadecanoyl-CDPdiacylglycerolsn-glycerol-3-phosphate 3-phosphatidyltransferase, EC 2.7.8.5
   CDP-1,2-diisoheptadecanoylglycerol (15-methyl-hexadecanoyl, iso-C17) + Glycerol 3-phosphate → CMP + H+ + Phosphatidylglycerophosphate (15-methyl-hexadecanoyl, iso-C17)  (cytosol)
   Genes: BN3794_RS06995
   MetaNetX MNXR28716

69. Glycerophosphodiester phosphodiesterase (Glycerophosphoethanolamine), EC 3.1.4.46
   sn-Glycero-3-phosphoethanolamine + H2O → Ethanolamine + Glycerol 3-phosphate + H+  (cytosol)
   Genes: BN3794_RS03055
   MetaNetX MNXR2803

70. Glycerophosphodiester phosphodiesterase (Glycerophosphoserine), EC 3.1.4.46
   Glycerophosphoserine + H2O → Glycerol 3-phosphate + H+ + L-serine  (cytosol)
   Genes: BN3794_RS03055

71. anteisopentadecanoyl-CDPdiacylglycerol-serine O-phosphatidyltransferase, EC 2.7.8.8
   CDP-1,2-dianteisopentadecanoylglycerol (12-methyl-tetradecanoyl, anteiso-C15) + L-serine → CMP + H+ + Phosphatidylserine (12-methyl-tetradecanoyl, anteiso-C15)  (cytosol)
   Genes: BN3794_RS07100 or BN3794_RS04010
   MetaNetX MNXR28687

72. anteisopentadecanoyl-phosphatidylserine decarboxylase, EC 4.1.1.65
   H+ + Phosphatidylserine (12-methyl-tetradecanoyl, anteiso-C15) → CO2 + Phosphatidylethanolamine (12-methyl-tetradecanoyl, anteiso-C15)  (cytosol)
   Genes: BN3794_RS09885
   MetaNetX MNXR28693

73. anteisoheptadecanoyl-CDPdiacylglycerol-serine O-phosphatidyltransferase, EC 2.7.8.8
   CDP-1,2-dianteisoheptadecanoylglycerol (14-methyl-hexadecanoyl, anteiso-C17) + L-serine → CMP + H+ + Phosphatidylserine (14-methyl-hexadecanoyl, anteiso-C17)  (cytosol)
   Genes: BN3794_RS04010 or BN3794_RS07100
   MetaNetX MNXR28684

74. anteisoheptadecanoyl-phosphatidylserine decarboxylase, EC 4.1.1.65
   H+ + Phosphatidylserine (14-methyl-hexadecanoyl, anteiso-C17) → CO2 + Phosphatidylethanolamine (14-methyl-hexadecanoyl, anteiso-C17)  (cytosol)
   Genes: BN3794_RS09885
   MetaNetX MNXR28690

75. isotetradecanoyl-CDPdiacylglycerol-serine O-phosphatidyltransferase, EC 2.7.8.8
   CDP-1,2-diisotetradecanoylglycerol (12-methyl-tridecanoyl, iso-C14) + L-serine → CMP + H+ + Phosphatidylserine (12-methyl-tridecanoyl, iso-C14)  (cytosol)
   Genes: BN3794_RS07100 or BN3794_RS04010
   MetaNetX MNXR28685

76. isotetradecanoyl-phosphatidylserine decarboxylase, EC 4.1.1.65
   H+ + Phosphatidylserine (12-methyl-tridecanoyl, iso-C14) → CO2 + Phosphatidylethanolamine (12-methyl-tridecanoyl, iso-C14)  (cytosol)
   Genes: BN3794_RS09885
   MetaNetX MNXR28691

77. isopentadecanoyl-CDPdiacylglycerol-serine O-phosphatidyltransferase, EC 2.7.8.8
   CDP-1,2-diisopentadecanoylglycerol (13-methyl-tetradecanoyl, iso-C15) + L-serine → CMP + H+ + Phosphatidylserine (13-methyl-tetradecanoyl, iso-C15)  (cytosol)
   Genes: BN3794_RS04010 or BN3794_RS07100
   MetaNetX MNXR28686

78. isopentadecanoyl-phosphatidylserine decarboxylase, EC 4.1.1.65
   H+ + Phosphatidylserine (13-methyl-tetradecanoyl, iso-C15) → CO2 + Phosphatidylethanolamine (13-methyl-tetradecanoyl, iso-C15)  (cytosol)
   Genes: BN3794_RS09885
   MetaNetX MNXR28692

79. isohexadecanoyl-CDPdiacylglycerol-serine O-phosphatidyltransferase, EC 2.7.8.8
   CDP-1,2-diisohexadecanoylglycerol (14-methyl-pentadecanoyl, iso-C16) + L-serine → CMP + H+ + Phosphatidylserine (14-methyl-pentadecanoyl, iso-C16)  (cytosol)
   Genes: BN3794_RS07100 or BN3794_RS04010
   MetaNetX MNXR28688

80. isohexadecanoyl-phosphatidylserine decarboxylase, EC 4.1.1.65
   H+ + Phosphatidylserine (14-methyl-pentadecanoyl, iso-C16) → CO2 + Phosphatidylethanolamine (14-methyl-pentadecanoyl, iso-C16)  (cytosol)
   Genes: BN3794_RS09885
   MetaNetX MNXR28694

81. isoheptadecanoyl-CDPdiacylglycerol-serine O-phosphatidyltransferase, EC 2.7.8.8
   CDP-1,2-diisoheptadecanoylglycerol (15-methyl-hexadecanoyl, iso-C17) + L-serine → CMP + H+ + Phosphatidylserine (15-methyl-hexadecanoyl, iso-C17)  (cytosol)
   Genes: BN3794_RS04010 or BN3794_RS07100
   MetaNetX MNXR28683

82. isoheptadecanoyl-phosphatidylserine decarboxylase, EC 4.1.1.65
   H+ + Phosphatidylserine (15-methyl-hexadecanoyl, iso-C17) → CO2 + Phosphatidylethanolamine (15-methyl-hexadecanoyl, iso-C17)  (cytosol)
   Genes: BN3794_RS09885
   MetaNetX MNXR28689

83. Glycerophosphodiester phosphodiesterase (Glycerophosphoglycerol), EC 3.1.4.46
   Glycerophosphoglycerol + H2O → Glycerol 3-phosphate + Glycerol + H+  (cytosol)
   Genes: BN3794_RS03055
   MetaNetX MNXR69183

84. anteisoheptadecanoyl-Diacylglycerol kinase, EC 2.7.1.107
   1,2-Dianteisoheptadecanoyl-sn-glycerol + ATP → ADP + H+ + 1,2-dianteisoheptadecanoyl-sn-glycerol 3-phosphate (14-methyl-hexadecanoyl, anteiso-C17)  (cytosol)
   Genes: BN3794_RS12735
   MetaNetX MNXR28711

85. anteisoheptadecanoyl-phosphatidate cytidylyltransferase, EC 2.7.7.41
   CTP + H+ + 1,2-dianteisoheptadecanoyl-sn-glycerol 3-phosphate (14-methyl-hexadecanoyl, anteiso-C17) → CDP-1,2-dianteisoheptadecanoylglycerol (14-methyl-hexadecanoyl, anteiso-C17) + Diphosphate  (cytosol)
   Genes: BN3794_RS05950
   MetaNetX MNXR80502

86. anteisopentadecanoyl-Diacylglycerol kinase, EC 2.7.1.107
   1,2-Dianteisopentadecanoyl-sn-glycerol + ATP → ADP + H+ + 1,2-dianteisopentadecanoyl-sn-glycerol 3-phosphate (12-methyl-tetradecanoyl, anteiso-C15)  (cytosol)
   Genes: BN3794_RS12735
   MetaNetX MNXR28714

87. anteisopentadecanoyl-phosphatidate cytidylyltransferase, EC 2.7.7.41
   CTP + H+ + 1,2-dianteisopentadecanoyl-sn-glycerol 3-phosphate (12-methyl-tetradecanoyl, anteiso-C15) → CDP-1,2-dianteisopentadecanoylglycerol (12-methyl-tetradecanoyl, anteiso-C15) + Diphosphate  (cytosol)
   Genes: BN3794_RS05950
   MetaNetX MNXR80505

88. isoheptadecanoyl-Diacylglycerol kinase, EC 2.7.1.107
   1,2-Diisoheptadecanoyl-sn-glycerol + ATP → ADP + H+ + 1,2-diisoheptadecanoyl-sn-glycerol 3-phosphate (15-methyl-hexadecanoyl, iso-C17)  (cytosol)
   Genes: BN3794_RS12735
   MetaNetX MNXR28710

89. isoheptadecanoyl-phosphatidate cytidylyltransferase, EC 2.7.7.41
   CTP + H+ + 1,2-diisoheptadecanoyl-sn-glycerol 3-phosphate (15-methyl-hexadecanoyl, iso-C17) → CDP-1,2-diisoheptadecanoylglycerol (15-methyl-hexadecanoyl, iso-C17) + Diphosphate  (cytosol)
   Genes: BN3794_RS05950
   MetaNetX MNXR80501

90. isohexadecanoyl-Diacylglycerol kinase, EC 2.7.1.107
   1,2-Diisohexadecanoyl-sn-glycerol + ATP → ADP + H+ + 1,2-diisohexadecanoyl-sn-glycerol 3-phosphate (14-methyl-pentadecanoyl, iso-C16)  (cytosol)
   Genes: BN3794_RS12735
   MetaNetX MNXR28715

91. isohexadecanoyl-phosphatidate cytidylyltransferase, EC 2.7.7.41
   CTP + H+ + 1,2-diisohexadecanoyl-sn-glycerol 3-phosphate (14-methyl-pentadecanoyl, iso-C16) → CDP-1,2-diisohexadecanoylglycerol (14-methyl-pentadecanoyl, iso-C16) + Diphosphate  (cytosol)
   Genes: BN3794_RS05950
   MetaNetX MNXR80506

92. isopentadecanoyl-Diacylglycerol kinase, EC 2.7.1.107
   1,2-Diisopentadecanoyl-sn-glycerol + ATP → ADP + H+ + 1,2-diisopentadecanoyl-sn-glycerol 3-phosphate (13-methyl-tetradecanoyl, iso-C15)  (cytosol)
   Genes: BN3794_RS12735
   MetaNetX MNXR28713

93. isopentadecanoyl-phosphatidate cytidylyltransferase, EC 2.7.7.41
   CTP + H+ + 1,2-diisopentadecanoyl-sn-glycerol 3-phosphate (13-methyl-tetradecanoyl, iso-C15) → CDP-1,2-diisopentadecanoylglycerol (13-methyl-tetradecanoyl, iso-C15) + Diphosphate  (cytosol)
   Genes: BN3794_RS05950
   MetaNetX MNXR80504

94. isotetradecanoyl-Diacylglycerol kinase, EC 2.7.1.107
   1,2-Diisotetradecanoyl-sn-glycerol + ATP → ADP + H+ + 1,2-diisotetradecanoyl-sn-glycerol 3-phosphate (12-methyl-tridecanoyl, iso-C14)  (cytosol)
   Genes: BN3794_RS12735
   MetaNetX MNXR28712

95. isotetradecanoyl-phosphatidate cytidylyltransferase, EC 2.7.7.41
   CTP + H+ + 1,2-diisotetradecanoyl-sn-glycerol 3-phosphate (12-methyl-tridecanoyl, iso-C14) → CDP-1,2-diisotetradecanoylglycerol (12-methyl-tridecanoyl, iso-C14) + Diphosphate  (cytosol)
   Genes: BN3794_RS05950
   MetaNetX MNXR80503

96. Malonyl-ACP synthase
   Acetoacetyl-ACP + CO2 + CoA → Acetyl-CoA + H+ + Malonyl-[acyl-carrier protein]  (cytosol)
   Genes: BN3794_RS13010
   MetaNetX MNXR3153

Genes: BN3794_RS10155, BN3794_RS16350, BN3794_RS07605, BN3794_RS12735, BN3794_RS05950, BN3794_RS14865, BN3794_RS12990, BN3794_RS14190, BN3794_RS00980, BN3794_RS03055, BN3794_RS13010, BN3794_RS06995, BN3794_RS09410, BN3794_RS09885, BN3794_RS04010, BN3794_RS07100

Subsystem: Glycerophospholipid metabolism